Organism: Vineibacter terrae. Proteins placed by automatic annotation (unreviewed entries).

Sub-pathway: 4-methyl-5-(2-phosphoethyl)-thiazole from 5-(2-hydroxyethyl)-4-methylthiazole
Step 1 of 1: hydroxyethylthiazole kinase (EC 2.7.1.50). Genes: thiM (FHP25_28895, A0A5C8PDP0)
  5-(2-hydroxyethyl)-4-methylthiazole + ATP = 4-methyl-5-(2-phosphooxyethyl)-thiazole + ADP + H(+) [RHEA:24212]

Sub-pathway: thiamine phosphate from 4-amino-2-methyl-5-diphosphomethylpyrimidine and 4-methyl-5-(2-phosphoethyl)-thiazole
Step 1 of 1: thiamine phosphate synthase (EC 2.5.1.3). Genes: thiE (FHP25_34855, A0A5C8P9B8), thiE (FHP25_28885, A0A5C8PEE5)
  4-methyl-5-(2-phosphooxyethyl)-thiazole + 4-amino-2-methyl-5-(diphosphooxymethyl)pyrimidine + H(+) = thiamine phosphate + diphosphate [RHEA:22328]
  2-(2-carboxy-4-methylthiazol-5-yl)ethyl phosphate + 4-amino-2-methyl-5-(diphosphooxymethyl)pyrimidine + 2 H(+) = thiamine phosphate + CO2 + diphosphate [RHEA:47848]
  2-[(2R,5Z)-2-carboxy-4-methylthiazol-5(2H)-ylidene]ethyl phosphate + 4-amino-2-methyl-5-(diphosphooxymethyl)pyrimidine + 2 H(+) = thiamine phosphate + CO2 + diphosphate [RHEA:47844]

Sub-pathway: thiamine diphosphate from thiamine phosphate
Step 1 of 1: thiamine-phosphate kinase (EC 2.7.4.16). Genes: thiL (FHP25_24690, A0A5C8PFB3)
  thiamine phosphate + ATP = thiamine diphosphate + ADP [RHEA:15913]

Not placed at a step:
Member: phosphomethylpyrimidine synthase (EC 4.1.99.17). Genes: thiC (FHP25_30315, A0A5C8PE14)
  5-amino-1-(5-phospho-beta-D-ribosyl)imidazole + S-adenosyl-L-methionine = 4-amino-2-methyl-5-(phosphooxymethyl)pyrimidine + CO + 5'-deoxyadenosine + formate + L-methionine + 3 H(+) [RHEA:24840]
Member: thiazole synthase (EC 2.8.1.10). Genes: thiG (FHP25_30605, A0A5C8PBZ3)
  [ThiS sulfur-carrier protein]-C-terminal-Gly-aminoethanethioate + 2-iminoacetate + 1-deoxy-D-xylulose 5-phosphate = [ThiS sulfur-carrier protein]-C-terminal Gly-Gly + 2-[(2R,5Z)-2-carboxy-4-methylthiazol-5(2H)-ylidene]ethyl phosphate + 2 H2O + H(+) [RHEA:26297]
Other members. Genes: thiD (FHP25_34675, A0A5C8P9X2), thiO (FHP25_30595, A0A5C8PDV1)

Pathway: thiamine diphosphate biosynthesis (cofactor biosynthesis) in Vineibacter terrae.
